244447 (GEMsforTrophicLevels): Eicosanoid metabolism
Organism: Cynoglossus semilaevis
57 reactions and 40 genes.

- (13E)-11alpha-hydroxy-9,15-dioxoprost-13-enoate + H+ + NADPH <-> NADP+ + prostaglandin E1 in the cytosol. HMR_8546, encoded by LOC103386861 or LOC103379849 or dhrs4 or ENSCSEG00000006409 or ENSCSEG00000008589 or ENSCSEG00000008593 or cbr1.
- H2O + leukotriene C4 <-> glycine + leukotriene F4 in the cytosol. HMR_8547, no gene assigned.
- H2O + LTD4 <-> glycine + leukotriene E4 in the cytosol. HMR_8552, no gene assigned.
- H2O + leukotriene F4 <-> glutamate + leukotriene E4 in the cytosol. HMR_8549, no gene assigned.
- GSH + leukotriene A4 -> leukotriene C4 in the endoplasmic reticulum. HMR_8550 (EC 4.4.1.20), encoded by ltc4s.
- H2O + leukotriene C4 <-> glutamate + LTD4 in the endoplasmic reticulum. HMR_8548 (EC 2.3.2.2), encoded by LOC103390453 or LOC103390452 or ggt1a or ggt5a or ggt7.
- arachidonate + H+ + NADPH + O2 -> 10-HETE + H2O + NADP+ in the endoplasmic reticulum. HMR_8556 (EC 1.14.14.1), encoded by cyp4t8.
- arachidonate + H+ + NADPH + 2 O2 -> H2O + NADP+ + prostaglandin H2 in the cytosol. HMR_8557 (EC 1.14.99.1), encoded by pdcl or ptgs2b or ptgs1.
- arachidonate + H+ + NADPH + 2 O2 -> H2O + NADP+ + prostaglandin H2 in the endoplasmic reticulum. HMR_8558 (EC 1.14.99.1), encoded by pdcl or ptgs2b or ptgs1.
- prostaglandin D2 <-> prostaglandin H2 in the endoplasmic reticulum. HMR_8559 (EC 5.3.99.2), encoded by LOC103376894 or ptgdsa or LOC103395470.
- prostaglandin E2 <-> prostaglandin H2 in the endoplasmic reticulum. HMR_8560 (EC 5.3.99.3), encoded by LOC103384593 or ptgesl or ptges or ptges3b.
- 20-OH-LTB4 + O2 -> 20-COOH-LTB4 + H+ + H2O in the endoplasmic reticulum. HMR_8561, no gene assigned.
- 20-OH-LTB4 + NADPH + 1.5 O2 -> 20-COOH-LTB4 + 2 H2O + NADP+ in the endoplasmic reticulum. Cytochrome P450 Leukotriene B4, no gene assigned. PMID 11160764, 2172735, 3001504.
- H2O + 1-lyso-2-arachidonoyl-phosphatidate <-> Pi + 2-arachidonoylglycerol in the Golgi apparatus. Phosphatidate Phosphatase (EC 3.1.3.4), encoded by plpp3 or LOC103396194. PMID 11641243.
- H2O + 1-lyso-2-arachidonoyl-phosphatidate <-> Pi + 2-arachidonoylglycerol in the endoplasmic reticulum. Phosphatidate Phosphatase (EC 3.1.3.4), encoded by plpp3 or LOC103396194. PMID 11641243.
- O2 + 2-arachidonoylglycerol -> 12-hydroperoxyeicosatetraenoate-glyceryl-ester in the endoplasmic reticulum. Prostaglandin-Endoperoxide Synthase (EC 1.14.99.1), encoded by pdcl or ptgs2b or ptgs1. PMID 12244105.
- prostaglandin E2 <-> H2O + prostaglandin A2 in the mitochondria. RE2078, no gene assigned. PMID 10200320, 234423.
- GSH + prostaglandin A2 <-> S-(PGA2)-glutathione in the mitochondria. Glutathione Transferase (EC 2.5.1.18), encoded by gstz1 or LOC103383009 or mgst1.1 or LOC103387930. PMID 9755286.
- 6,7-dihydro-5-oxo-12-epi-LTB4 + ATP + CoA <-> 5-oxo-12(R)-hydroxy-eicosa-(8E,10E,14Z)-trienoyl-CoA + AMP + PPi in the mitochondria. Long-Chain-Fatty-Acid- Coenzyme A Ligase (EC 6.2.1.3), encoded by acsl1a or acsl5 or LOC103396006 or acsl4a. PMID 9784915.
- 6,7-dihydro-5-oxo-12-epi-LTB4 + ATP + CoA <-> 5-oxo-12(R)-hydroxy-eicosa-(8E,10E,14Z)-trienoyl-CoA + AMP + PPi in the endoplasmic reticulum. Long-Chain-Fatty-Acid- Coenzyme A Ligase (EC 6.2.1.3), encoded by acsl1a or acsl5 or LOC103396006 or acsl4a. PMID 9784915.
- 6,7-dihydro-5-oxo-12-epi-LTB4 + ATP + CoA <-> 5-oxo-12(R)-hydroxy-eicosa-(8E,10E,14Z)-trienoyl-CoA + AMP + PPi in the peroxisome. Long-Chain-Fatty-Acid- Coenzyme A Ligase (EC 6.2.1.3), encoded by acsl1a or acsl5 or LOC103396006 or acsl4a. PMID 9784915.
- NAD+ + 3(S),12(R)-dihydroxy-5-oxo-eicosa-(8E,10E,14Z)-trienoyl-CoA <-> H+ + NADH + 3,5-dioxo-12(R)-hydroxy-eicosa-(8E,10E,14Z)-trienoyl-CoA in the cytosol. 3-Hydroxyacyl Coenzyme A Dehydrogenase (EC 1.1.1.35), encoded by hsd17b10. PMID 7649996.
- H2O + 3-oxo-10(R)-hydroxy-octadeca-(6E,8E,12Z)-trienoyl-CoA <-> 3-oxo-10(R)-hydroxy-octadeca-(6E,8E,12Z)-trienoate + CoA + H+ in the cytosol. Palmitoyl Coenzyme A Hydrolase (EC 3.1.2.2), encoded by LOC103396791 or LOC103396792. PMID 11673457.
- NAD+ + 3(S),12(S)-dihydroxy-5-oxo-eicosa-(8E,10E,14Z)-trienoyl-CoA <-> H+ + NADH + 3,5-dioxo-12(S)-hydroxy-eicosa-(8E,10E,14Z)-trienoyl-CoA in the cytosol. 3-Hydroxyacyl Coenzyme A Dehydrogenase (EC 1.1.1.35), encoded by hsd17b10. PMID 7649996.
- H2O + 3-oxo-10(S)-hydroxy-octadeca-(6E,8E,12Z)-trienoyl-CoA <-> 3-oxo-10(S)-hydroxy-octadeca-(6E,8E,12Z)-trienoate + CoA + H+ in the cytosol. Palmitoyl Coenzyme A Hydrolase (EC 3.1.2.2), encoded by LOC103396791 or LOC103396792. PMID 11673457.
- prostaglandin J2 <-> delta-12-prostaglandin J2 in the mitochondria. RE3421 (EC 1.5.1.29), no gene assigned. PMID 11786541, 8521498.
- GSH + delta-12-prostaglandin J2 <-> S-(9-deoxy-delta9,12-PGD2)-glutathione in the mitochondria. Glutathione Transferase (EC 2.5.1.18), encoded by gstz1 or LOC103383009 or mgst1.1 or LOC103387930. PMID 9755286.
- prostaglandin J2 <-> delta-12-prostaglandin J2 in the endoplasmic reticulum. RE3421, no gene assigned. PMID 11786541, 8521498.
- delta-12-prostaglandin J2 + GSH <-> S-(9-deoxy-delta9,12-PGD2)-glutathione in the endoplasmic reticulum. Glutathione Transferase (EC 2.5.1.18), encoded by LOC103383009 or mgst1.1 or mgst3a. PMID 9755286.
- 10,11-dihydro-12-epi-LTB4 + H+ + NADPH + O2 -> 20-OH-10,11-dihydro-LTB4 + H2O + NADP+ in the cytosol. Leukotriene-B4 20-Monooxygenase (EC 1.14.13.30), no gene assigned. PMID 8244977, 9862787.
- H+ + NADPH + O2 + 10,11-dihydro-12-epi-LTB4 -> 20-OH-10,11-dihydro-LTB4 + H2O + NADP+ in the endoplasmic reticulum. Leukotriene-B4 20-Monooxygenase (EC 1.14.13.30), encoded by cyp4t8. PMID 8244977, 9862787.
- H2O + 3(S),10(R)-OH-octadeca-6-trans-4,12-cis-trienoyl-CoA <-> CoA + H+ + 3(S),10(R)-OH-octadeca-6-trans-4,12-cis-trienoate in the cytosol. Palmitoyl Coenzyme A Hydrolase (EC 3.1.2.2), encoded by LOC103396791 or LOC103396792. PMID 11673457.
- 10,11-dihydro-12-epi-LTB4 + ATP + CoA <-> 10,11-dihydro-LTB4-CoA + AMP + PPi in the mitochondria. Long-Chain-Fatty-Acid- Coenzyme A Ligase (EC 6.2.1.3), encoded by acsl1a or acsl5 or LOC103396006 or acsl4a. PMID 9784915.
- ATP + CoA + 10,11-dihydro-12-epi-LTB4 <-> 10,11-dihydro-LTB4-CoA + AMP + PPi in the endoplasmic reticulum. Long-Chain-Fatty-Acid- Coenzyme A Ligase (EC 6.2.1.3), encoded by acsl1a or acsl5 or LOC103396006 or acsl4a. PMID 9784915.
- 10,11-dihydro-12-epi-LTB4 + ATP + CoA <-> 10,11-dihydro-LTB4-CoA + AMP + PPi in the peroxisome. Long-Chain-Fatty-Acid- Coenzyme A Ligase (EC 6.2.1.3), encoded by acsl1a or acsl5 or LOC103396006 or acsl4a. PMID 9784915.
- NAD+ + 3(S),5(S),12(R)-trihydroxy-eicosa-8-trans-6,14-cis-trienoyl-CoA <-> H+ + NADH + 3-oxo-5(S),12(R)-dihydroxy-eicosa-8-trans-6,14-cis-trienoyl-CoA in the cytosol. 3-Hydroxyacyl Coenzyme A Dehydrogenase (EC 1.1.1.35), encoded by hsd17b10. PMID 11368003, 9862787.
- 3 arachidonate + 5 H+ + 5 O2- -> 3 9-peroxy-(5Z,7E,11Z,14Z)-eicosatetraenoate + 4 H2O in the cytosol. RE3449C, no gene assigned. PMID 2123555.
- 3 arachidonate + 5 H+ + 5 O2- -> 3 12-peroxy-(5Z,8Z,10E,14Z)-eicosatetraenoate + 4 H2O in the cytosol. RE3452C, no gene assigned. PMID 2123555.
- 4 arachidonate + 5 O2 -> 4 8-peroxy-(5Z,9E,11Z,14Z)-eicosatetraenoate + 2 H2O in the cytosol. RE3455C, no gene assigned. PMID 2123555.
- 3 arachidonate + 5 H+ + 5 O2- -> 3 11-peroxy-(5Z,8Z,12E,14Z)-eicosatetraenoate + 4 H2O in the cytosol. RE3458C, no gene assigned. PMID 2123555.
- 15(S)-HPETE <-> 15(S)-HEPE + H2O in the cytosol. RE3490 (EC 3.1.2.2), no gene assigned. PMID 11034610.
- O2 + (18R)-HEPE -> H2O + 5,6-epoxy,(18R)-HEPE in the nucleus. Arachidonate 5-Lipoxygenase (EC 1.13.11.34), encoded by alox5a. PMID 11034610.
- GSH + 9-deoxy-delta12-PGD2 <-> S-(9-deoxy-delta12-PGD2)-glutathione in the mitochondria. Glutathione Transferase (EC 2.5.1.18), encoded by gstz1 or LOC103383009 or mgst1.1 or LOC103387930. PMID 9755286.
- GSH + prostaglandin J2 <-> S-(PGJ2)-glutathione in the mitochondria. Glutathione Transferase (EC 2.5.1.18), encoded by gstz1 or LOC103383009 or mgst1.1 or LOC103387930. PMID 9755286.
- GSH + prostaglandin J2 <-> S-(PGJ2)-glutathione in the endoplasmic reticulum. Glutathione Transferase (EC 2.5.1.18), encoded by LOC103383009 or mgst1.1 or mgst3a. PMID 9755286.
- 2 H+ + prostaglandin D2 <-> H2O + 9-deoxy-delta12-PGD2 in the endoplasmic reticulum. RE3535 (EC 1.13.11.34), no gene assigned. PMID 9755286.
- GSH + 9-deoxy-delta12-PGD2 <-> S-(9-deoxy-delta12-PGD2)-glutathione in the endoplasmic reticulum. Glutathione Transferase (EC 2.5.1.18), encoded by LOC103383009 or mgst1.1 or mgst3a. PMID 9755286.
- GSH + prostaglandin A2 <-> S-(PGA2)-glutathione in the endoplasmic reticulum. Glutathione Transferase (EC 2.5.1.18), encoded by LOC103383009 or mgst1.1 or mgst3a. PMID 9755286.
- GSH + prostaglandin A1 <-> S-(PGA1)-glutathione in the mitochondria. Glutathione Transferase (EC 2.5.1.18), encoded by gstz1 or LOC103383009 or mgst1.1 or LOC103387930. PMID 9755286.
- GSH + prostaglandin A1 <-> S-(PGA1)-glutathione in the endoplasmic reticulum. Glutathione Transferase (EC 2.5.1.18), encoded by LOC103383009 or mgst1.1 or mgst3a. PMID 9755286.
- H2O + 18-CoA-18-oxo-dinor-LTB4 <-> CoA + H+ + omega-carboxy-trinor-LTB4 in the cytosol. Palmitoyl Coenzyme A Hydrolase (EC 3.1.2.2), encoded by LOC103396791 or LOC103396792. PMID 11673457.
- NAD+ + 20-CoA-20-oxo-18r-hydroxy-LTB4 <-> H+ + NADH + 18,20-dioxo-20-CoA-LTB4 in the cytosol. 3-Hydroxyacyl Coenzyme A Dehydrogenase (EC 1.1.1.35), encoded by hsd17b10. PMID 12054595.
- prostaglandin H1 <-> prostaglandin E1 in the nucleus. Prostaglandin-E Synthase (EC 5.3.99.3), encoded by LOC103384593 or ptges3b. PMID 9115911, 9732298.
- H+ + NADPH + 12-oxo-20-carboxy-LTB4 <-> NADP+ + 12-oxo-10,11-dihydro-20-COOH-LTB4 in the mitochondria. Carbonyl Reductase (NADPH) (EC 1.1.1.184), encoded by ENSCSEG00000006409. PMID 8244977, 9862787.
- H+ + NADPH + 12-oxo-20-carboxy-LTB4 <-> NADP+ + 12-oxo-10,11-dihydro-20-COOH-LTB4 in the peroxisome. Carbonyl Reductase (NADPH) (EC 1.1.1.184), encoded by ENSCSEG00000006409. PMID 8244977, 9862787.
- NAD+ + prostaglandin F2alpha <-> H+ + NADH + 15-Keto-Prostaglandin F2A in the cytosol. Formation of 15-Keto-Prostaglandin F2A (EC 1.1.1.141, 1.1.1.196), encoded by hpgd. PMID 21962087.
- H2O + thromboxane A2 <-> thromboxane B2 in the cytosol. Formation of Thromboxane B2, no gene assigned. PMID 21962087.

Genes: LOC103386861, LOC103379849, dhrs4, ENSCSEG00000006409, ENSCSEG00000008589, ENSCSEG00000008593, cbr1, LOC103390453, LOC103390452, ggt1a, ggt5a, ggt7, ltc4s, cyp4t8, pdcl, ptgs2b, ptgs1, LOC103376894, ptgdsa, LOC103395470, LOC103384593, ptgesl, ptges, ptges3b, plpp3, LOC103396194, acsl1a, acsl5, LOC103396006, acsl4a, hsd17b10, LOC103396791, LOC103396792, alox5a, gstz1, LOC103383009, mgst1.1, LOC103387930, mgst3a, hpgd